Organism: Ideonella livida. Proteins placed by automatic annotation (unreviewed entries).

Sub-pathway: pyridoxal 5'-phosphate from pyridoxine 5'-phosphate
Step 1 of 1: pyridoxal 5'-phosphate synthase (EC 1.4.3.5). Genes: pdxH (G3A44_02590, A0A7C9PEX1)
  pyridoxine 5'-phosphate + O2 = pyridoxal 5'-phosphate + H2O2 [RHEA:15149]
  pyridoxamine 5'-phosphate + O2 + H2O = pyridoxal 5'-phosphate + H2O2 + NH4(+) [RHEA:15817]

Pathway: pyridoxal 5'-phosphate salvage (cofactor metabolism) in Ideonella livida.
